Organism: Phytopseudomonas flavescens. Proteins placed by automatic annotation (unreviewed entries).

Sub-pathway: D-glyceraldehyde 3-phosphate and glycerone phosphate from D-glucose
Step 2 of 4: glucose-6-phosphate isomerase (EC 5.3.1.9). Genes: pgi (FHR27_003080, A0A7Y9XNC8), pgi (FHR27_004363, A0A7Y9XQM8)
  alpha-D-glucose 6-phosphate = beta-D-fructose 6-phosphate [RHEA:11816]
Step 4 of 4: fructose-bisphosphate aldolase (EC 4.1.2.13). Genes: FHR27_004598 (A0A7Y9XR99)
  beta-D-fructose 1,6-bisphosphate = D-glyceraldehyde 3-phosphate + dihydroxyacetone phosphate [RHEA:14729]

Sub-pathway: D-glyceraldehyde 3-phosphate from glycerone phosphate
Step 1 of 1: triose-phosphate isomerase (EC 5.3.1.1). Genes: tpiA (FHR27_005202, A0A7Y9XUZ4)
  D-glyceraldehyde 3-phosphate = dihydroxyacetone phosphate [RHEA:18585]

Sub-pathway: pyruvate from D-glyceraldehyde 3-phosphate
Step 2 of 5: phosphoglycerate kinase (EC 2.7.2.3). Genes: pgk (FHR27_004595, A0A7Y9XR62)
  (2R)-3-phosphoglycerate + ATP = (2R)-3-phospho-glyceroyl phosphate + ADP [RHEA:14801]
Step 3 of 5: phosphoglycerate mutase (2,3-diphosphoglycerate-dependent) (EC 5.4.2.11); phosphoglycerate mutase (2,3-diphosphoglycerate-independent) (EC 5.4.2.12). Genes: gpmI (FHR27_003553, A0A7Y9XP28)
  (2R)-2-phosphoglycerate = (2R)-3-phosphoglycerate [RHEA:15901]
Step 4 of 5: phosphopyruvate hydratase (EC 4.2.1.11). Genes: eno (FHR27_000125, A0A7Y9XHK6)
  (2R)-2-phosphoglycerate = phosphoenolpyruvate + H2O [RHEA:10164]
Step 5 of 5: pyruvate kinase (EC 2.7.1.40). Genes: FHR27_002713 (A0A7Y9XMI5)
  pyruvate + ATP = phosphoenolpyruvate + ADP + H(+) [RHEA:18157]

Pathway: glycolysis (carbohydrate degradation) in Phytopseudomonas flavescens.
